# Monobactam biosynthesis - Metallosphaera tengchongensis
KEGG pathway mten00261
Organism: Metallosphaera tengchongensis (Prokaryotes > Archaea > Thermoproteota > Metallosphaera)
Genes are placed on KEGG's reference pathway by orthology. The organism may not use every step.
Class: Metabolism > Biosynthesis of other secondary metabolites

[Reactions]
* L-Aspartate => 4-Phospho-L-aspartate. ATP + L-Aspartate <=> ADP + 4-Phospho-L-aspartate (R00480, EC 2.7.2.4). Catalysed by aspartate kinase: GWK48_02105.
* Pyruvate + L-Aspartate 4-semialdehyde => (2S,4S)-4-Hydroxy-2,3,4,5-tetrahydrodipicolinate. L-Aspartate 4-semialdehyde + Pyruvate <=> (2S,4S)-4-Hydroxy-2,3,4,5-tetrahydrodipicolinate + H2O (R10147, EC 4.3.3.7). Catalysed by 4-hydroxy-tetrahydrodipicolinate synthase: GWK48_03575.

[Other genes on the map]
* asd (GWK48_02110): aspartate-semialdehyde dehydrogenase [K00133; EC 1.2.1.11]
